Organism: Planococcus glaciei. Proteins placed by automatic annotation (unreviewed entries).

Sub-pathway: L-kynurenine from L-tryptophan
Step 1 of 2: tryptophan 2,3-dioxygenase (EC 1.13.11.11). Genes: kynA (HF394_03405, A0A7H8Q6X1)
  L-tryptophan + O2 = N-formyl-L-kynurenine [RHEA:24536]

Pathway: L-tryptophan degradation via kynurenine pathway (amino-acid degradation) in Planococcus glaciei.
